Tetrahydrofolate interconversion in Carnobacterium divergens DSM 20623

Class: One-carbon metabolism. Proteins placed by automatic annotation (unreviewed entries).

Member: glycine hydroxymethyltransferase (EC 2.1.2.1). Genes: glyA (IV74_GL000296, A0A0R2HWZ7)
  (6R)-5,10-methylene-5,6,7,8-tetrahydrofolate + glycine + H2O = (6S)-5,6,7,8-tetrahydrofolate + L-serine [RHEA:15481]
Member: formate--tetrahydrofolate ligase (EC 6.3.4.3). Genes: fhs (IV74_GL001932, A0A0R2HN74)
  (6S)-5,6,7,8-tetrahydrofolate + formate + ATP = (6R)-10-formyltetrahydrofolate + ADP + phosphate [RHEA:20221]
Member: methylenetetrahydrofolate dehydrogenase (NADP(+)) (EC 1.5.1.5); methenyltetrahydrofolate cyclohydrolase (EC 3.5.4.9). Genes: folD (IV74_GL002315, A0A0R2HQ30)
  (6R)-5,10-methylene-5,6,7,8-tetrahydrofolate + NADP(+) = (6R)-5,10-methenyltetrahydrofolate + NADPH [RHEA:22812]
  (6R)-5,10-methenyltetrahydrofolate + H2O = (6R)-10-formyltetrahydrofolate + H(+) [RHEA:23700]
